Organism: Cysteiniphilum litorale. Proteins placed by automatic annotation (unreviewed entries).

Sub-pathway: GMP from XMP (L-Gln route)
Step 1 of 1: GMP synthase (glutamine-hydrolyzing) (EC 6.3.5.2). Genes: guaA (GCM10010995_02090, A0A8J2Z2B9)
  XMP + L-glutamine + ATP + H2O = GMP + L-glutamate + AMP + diphosphate + 2 H(+) [RHEA:11680]

Pathway: GMP biosynthesis (purine metabolism) in Cysteiniphilum litorale.
